Pathway: Tyrosine metabolism - Micromonas commoda
KEGG pathway mis00350
Organism: Micromonas commoda (Eukaryotes > Plants > Green algae > Mamiellophyceae)
Genes are placed on KEGG's reference pathway by orthology. The organism may not use every step.
Class: Metabolism > Amino acid metabolism

## Reactions
  L-Tyrosine <=> 3-(4-Hydroxyphenyl)pyruvate. L-Tyrosine + 2-Oxoglutarate <=> 3-(4-Hydroxyphenyl)pyruvate + L-Glutamate (R00734, EC 2.6.1.1, 2.6.1.5, 2.6.1.9). Catalysed by aspartate aminotransferase, chloroplastic: ASP1 (MICPUN_99771); tyrosine aminotransferase: TAT (MICPUN_113229); histidinol-phosphate aminotransferase: HIS8 (MICPUN_107360); bifunctional aspartate aminotransferase and glutamate/aspartate-prephenate aminotransferase: ASP2 (MICPUN_59090).
  3-(4-Hydroxyphenyl)pyruvate => Homogentisate. 3-(4-Hydroxyphenyl)pyruvate + Oxygen <=> Homogentisate + CO2 (R02521, EC 1.13.11.27). Catalysed by 4-hydroxyphenylpyruvate dioxygenase: MICPUN_79223.
  3,4-Dihydroxyphenylacetate => Homovanillate. S-Adenosyl-L-methionine + 3,4-Dihydroxyphenylacetate <=> S-Adenosyl-L-homocysteine + Homovanillate (R03304, EC 2.1.1.6). Catalysed by catechol O-methyltransferase: MICPUN_71829.
  Tyramine => 4-Hydroxyphenylacetaldehyde. Tyramine + H2O + Oxygen <=> 4-Hydroxyphenylacetaldehyde + Ammonia + Hydrogen peroxide (R02382, EC 1.4.3.21). Catalysed by primary-amine oxidase: MAO (MICPUN_56524).
  Dopamine => 3,4-Dihydroxyphenylacetaldehyde. Dopamine + H2O + Oxygen <=> 3,4-Dihydroxyphenylacetaldehyde + Ammonia + Hydrogen peroxide (R04300, EC 1.4.3.21). Catalysed by primary-amine oxidase: MAO.
  Dopamine => 3-Methoxytyramine. S-Adenosyl-L-methionine + Dopamine <=> S-Adenosyl-L-homocysteine + 3-Methoxytyramine (R04301, EC 2.1.1.6). Catalysed by catechol O-methyltransferase: MICPUN_71829.
  3,4-Dihydroxymandelate <=> 3-Methoxy-4-hydroxymandelate. S-Adenosyl-L-methionine + 3,4-Dihydroxymandelate <=> S-Adenosyl-L-homocysteine + 3-Methoxy-4-hydroxymandelate (R04887, EC 2.1.1.6). Catalysed by catechol O-methyltransferase: MICPUN_71829.
  L-Noradrenaline => L-Normetanephrine. S-Adenosyl-L-methionine + L-Noradrenaline <=> S-Adenosyl-L-homocysteine + L-Normetanephrine (R02534, EC 2.1.1.6). Catalysed by catechol O-methyltransferase: MICPUN_71829.
  L-Adrenaline => L-Metanephrine. S-Adenosyl-L-methionine + L-Adrenaline <=> S-Adenosyl-L-homocysteine + L-Metanephrine (R02920, EC 2.1.1.6). Catalysed by catechol O-methyltransferase: MICPUN_71829.
  3,4-Dihydroxyphenylethyleneglycol <=> 3,4-Dihydroxymandelaldehyde. 3,4-Dihydroxyphenylethyleneglycol + NAD+ <=> 3,4-Dihydroxymandelaldehyde + NADH + H+ (R04880, EC 1.1.1.1). Catalysed by S-(hydroxymethyl)glutathione dehydrogenase / alcohol dehydrogenase: MICPUN_56654.
  3,4-Dihydroxyphenylethyleneglycol => 3-Methoxy-4-hydroxyphenylethyleneglycol. S-Adenosyl-L-methionine + 3,4-Dihydroxyphenylethyleneglycol <=> S-Adenosyl-L-homocysteine + 3-Methoxy-4-hydroxyphenylethyleneglycol (R04881, EC 2.1.1.6). Catalysed by catechol O-methyltransferase: MICPUN_71829.
